Organism: Fragaria vesca
Source: MapMan bin assignment (PLAZA 5.0)

Genes assigned to this bin (1):
- FvH4_3g00020

MapMan bin: Cytoskeleton organisation > microtubular network > microtubule Tubulin heterodimer formation > Augmin gamma-Tubulin Ring Complex recruiting complex > accessory component EDE1
Identifier: 20.1.2.2.9
Parent bin: Cytoskeleton organisation > microtubular network > microtubule Tubulin heterodimer formation > Augmin gamma-Tubulin Ring Complex recruiting complex
